# Glutathione metabolism - Trichosurus vulpecula (common brushtail)
KEGG pathway tvp00480
Organism: Trichosurus vulpecula (common brushtail) (Eukaryotes > Animals > Mammals > other Metatheria)
Projected from a reference pathway through KEGG orthologs, so not all of it need apply to this organism.
Class: Metabolism > Metabolism of other amino acids

[Glutathione biosynthesis, glutamate => glutathione (module M00118, complete in this genome)]
Step 1: L-Glutamate => gamma-L-Glutamyl-L-cysteine. ATP + L-Glutamate + L-Cysteine <=> ADP + Orthophosphate + gamma-L-Glutamyl-L-cysteine (R00894, EC 6.3.2.2). Catalysed by glutamate---cysteine ligase catalytic subunit: GCLC (118856203); glutamate---cysteine ligase regulatory subunit: GCLM (118856777).
Step 2: gamma-L-Glutamyl-L-cysteine => Glutathione. ATP + gamma-L-Glutamyl-L-cysteine + Glycine <=> ADP + Orthophosphate + Glutathione (R00497, EC 6.3.2.3). Catalysed by glutathione synthase: GSS (118844115).

[Further reactions]
gamma-L-Glutamyl-L-cysteine => L-Cysteine + 5-Oxoproline. gamma-L-Glutamyl-L-cysteine <=> 5-Oxoproline + L-Cysteine (R02743, EC 4.3.2.9). Catalysed by gamma-glutamylcyclotransferase: GGCT (118852343).
5-Oxoproline => L-Glutamate. ATP + 5-Oxoproline + 2 H2O <=> ADP + Orthophosphate + L-Glutamate (R00251, EC 3.5.2.9). Catalysed by 5-oxoprolinase (ATP-hydrolysing): OPLAH (118833494).
NADPH + Glutathione disulfide => NADP+ + Glutathione. 2 Glutathione + NADP+ <=> Glutathione disulfide + NADPH + H+ (R00115, EC 1.8.1.7). Catalysed by glutathione reductase (NADPH): GSR (118853148).
Glutathione => Glutathione disulfide. Hydrogen peroxide + 2 Glutathione <=> Glutathione disulfide + 2 H2O (R00274, EC 1.11.1.9). Catalysed by glutathione peroxidase: GPX2 (118827982), GPX8 (118828584), GPX1 (118832353), GPX3 (118841147), GPX7 (118848590).
Glutathione => Cys-Gly + L-Glutamate. Glutathione + H2O <=> Cys-Gly + L-Glutamate (R00494, EC 3.4.19.13). Catalysed by gamma-glutamyltranspeptidase / glutathione hydrolase: GGT6 (118830656), GGT7 (118843480); gamma-glutamyltranspeptidase / glutathione hydrolase / leukotriene-C4 hydrolase: GGT5 (118829966), 118834700.
Cys-Gly => Glycine + L-Cysteine. Cys-Gly + H2O <=> L-Cysteine + Glycine (R00899, EC 3.4.11.2). Catalysed by aminopeptidase N: ANPEP (118828563).
Glutathione + L-Amino acid => (5-L-Glutamyl)-L-amino acid + Cys-Gly. Glutathione + L-Amino acid <=> Cys-Gly + (5-L-Glutamyl)-L-amino acid (R01262, EC 2.3.2.2). Catalysed by gamma-glutamyltranspeptidase / glutathione hydrolase: GGT6, GGT7; gamma-glutamyltranspeptidase / glutathione hydrolase / leukotriene-C4 hydrolase: GGT5, 118834700.
(5-L-Glutamyl)-L-amino acid <=> 5-Oxoproline + L-Amino acid (R03749, EC 4.3.2.9). Catalysed by gamma-glutamylcyclotransferase: GGCT.
Glutathione => Glutathione disulfide. Insulin + 2 Glutathione <=> Reduced insulin + Glutathione disulfide (R02824, EC 1.8.4.2). Catalysed by protein-disulfide reductase (glutathione): TXNDC12 (118848797).
Glutathione => Glutathione disulfide. Lipid hydroperoxide + 2 Glutathione <=> Lipid + Glutathione disulfide + 2 H2O (R03167, EC 1.11.1.12). Catalysed by phospholipid-hydroperoxide glutathione peroxidase: GPX4 (118846557).
RX + Glutathione => R-S-Glutathione. RX + Glutathione <=> Halide + R-S-Glutathione (R03522, EC 2.5.1.18). Catalysed by prostaglandin-H2 D-isomerase / glutathione transferase: HPGDS (118852993); glutathione S-transferase kappa 1: 118850321, GSTK1 (118850322); glutathione transferase: LANCL1 (118846278).
R-S-Glutathione => R-S-Cysteinylglycine + L-Glutamate. R-S-Glutathione + H2O <=> R-S-Cysteinylglycine + L-Glutamate (R03916, EC 2.3.2.2). Catalysed by gamma-glutamyltranspeptidase / glutathione hydrolase: GGT6, GGT7; gamma-glutamyltranspeptidase / glutathione hydrolase / leukotriene-C4 hydrolase: GGT5, 118834700.
R-S-Cysteinylglycine => S-Substituted L-cysteine + Glycine. R-S-Cysteinylglycine + H2O <=> S-Substituted L-cysteine + Glycine (R04951, EC 3.4.11.2). Catalysed by aminopeptidase N: ANPEP.
Glutathione => Glutathione disulfide. Protein dithiol + Glutathione disulfide <=> Protein disulfide + 2 Glutathione (R03915, EC 1.8.4.2). Catalysed by protein-disulfide reductase (glutathione): TXNDC12.
Glutathione <=> Cys-Gly + 5-Oxoproline (R11861, EC 4.3.2.7). Catalysed by glutathione-specific gamma-glutamylcyclotransferase: CHAC1 (118829119), CHAC2 (118843213).
Glutathione => Glutathione disulfide. 2 Glutathione + ROOH <=> Glutathione disulfide + H2O + ROH (R12578, EC 1.11.1.27). Catalysed by peroxiredoxin 6: PRDX6 (118847457).
Spermidine => Spermine. S-Adenosylmethioninamine + Spermidine <=> 5'-Methylthioadenosine + Spermine (R02869, EC 2.5.1.22). Catalysed by spermine synthase: SMS (118838265).
Tryparedoxin => Tryparedoxin disulfide. 2'-Deoxyribonucleoside diphosphate + Tryparedoxin disulfide + H2O <=> Ribonucleoside diphosphate + Tryparedoxin (R08363, EC 1.17.4.1). Catalysed by ribonucleoside-diphosphate reductase subunit M1: RRM1 (118838917); ribonucleoside-diphosphate reductase subunit M2: RRM2B (118833758), RRM2 (118843640).
Trypanothione => Trypanothione disulfide. 2'-Deoxyribonucleoside diphosphate + Trypanothione disulfide + H2O <=> Ribonucleoside diphosphate + Trypanothione (R08364, EC 1.17.4.1). Catalysed by ribonucleoside-diphosphate reductase subunit M1: RRM1; ribonucleoside-diphosphate reductase subunit M2: RRM2B, RRM2.
NADP+ => NADPH. Isocitrate + NADP+ <=> 2-Oxoglutarate + CO2 + NADPH + H+ (R00267, EC 1.1.1.42). Catalysed by isocitrate dehydrogenase: IDH2 (118828165), IDH1 (118845452).
NADP+ => NADPH. 6-Phospho-D-gluconate + NADP+ <=> D-Ribulose 5-phosphate + CO2 + NADPH + H+ (R01528, EC 1.1.1.44). Catalysed by 6-phosphogluconate dehydrogenase: PGD (118840422).
NADP+ => NADPH. beta-D-Glucose 6-phosphate + NADP+ <=> D-Glucono-1,5-lactone 6-phosphate + NADPH + H+ (R02736, EC 1.1.1.363, 1.1.1.49). Catalysed by glucose-6-phosphate 1-dehydrogenase: G6PD (118833130).

[Modules complete in this genome]
Glutathione biosynthesis, glutamate => glutathione (M00118)
